Pathway: Propanoate metabolism - Microbacterium resistens
KEGG pathway mrn00640
Organism: Microbacterium resistens (Prokaryotes > Bacteria > Actinomycetota > Microbacterium)
Derived from the reference map by orthology, which does not show that the pathway is active here.
Class: Metabolism > Carbohydrate metabolism

## Reactions
* Propanoyl-CoA <=> Propenoyl-CoA. Propanoyl-CoA + Oxygen <=> Propenoyl-CoA + Hydrogen peroxide (R12356, EC 1.3.3.6). Catalysed by acyl-CoA oxidase: K8F61_11500.
* Propenoyl-CoA <=> 3-Hydroxypropionyl-CoA. 3-Hydroxypropionyl-CoA <=> Propenoyl-CoA + H2O (R03045, EC 4.2.1.17). Catalysed by enoyl-CoA hydratase: K8F61_15725.
* 3-Oxopropanoate => Acetyl-CoA. 3-Oxopropanoate + CoA + NAD+ <=> Acetyl-CoA + CO2 + NADH + H+ (R00705, EC 1.2.1.18, 1.2.1.27). Catalysed by malonate-semialdehyde dehydrogenase (acetylating) / methylmalonate-semialdehyde dehydrogenase: K8F61_15395, K8F61_15710, K8F61_16245.
* 3-Oxopropanoate => Acetyl-CoA. 3-Oxopropanoate + CoA + NADP+ <=> Acetyl-CoA + CO2 + NADPH + H+ (R00706, EC 1.2.1.18). Catalysed by malonate-semialdehyde dehydrogenase (acetylating) / methylmalonate-semialdehyde dehydrogenase: K8F61_15395, K8F61_15710, K8F61_16245.
* Propanoyl-CoA => (S)-Methylmalonyl-CoA. ATP + Propanoyl-CoA + HCO3- <=> ADP + Orthophosphate + (S)-Methylmalonyl-CoA (R01859, EC 6.4.1.3). Catalysed by acetyl-CoA/propionyl-CoA/long-chain acyl-CoA carboxylase, biotin carboxylase, biotin carboxyl carrier protein: K8F61_08110, K8F61_11805; propionyl-CoA/long-chain acyl-CoA carboxylase carboxyl transferase subunit: K8F61_08070.
* Oxaloacetate + Propanoyl-CoA <=> 2-Methylcitrate. 2-Methylcitrate + CoA <=> Propanoyl-CoA + Oxaloacetate + H2O (R00931, EC 2.3.3.5). Catalysed by 2-methylcitrate synthase: K8F61_15695.
* 2-Methylcitrate => (Z)-But-2-ene-1,2,3-tricarboxylate. 2-Methylcitrate <=> (Z)-But-2-ene-1,2,3-tricarboxylate + H2O (R04424, EC 4.2.1.79). Catalysed by 2-methylcitrate dehydratase: K8F61_15685.
* (Z)-But-2-ene-1,2,3-tricarboxylate <=> (2S,3R)-3-Hydroxybutane-1,2,3-tricarboxylate. (2S,3R)-3-Hydroxybutane-1,2,3-tricarboxylate <=> (Z)-But-2-ene-1,2,3-tricarboxylate + H2O (R04425, EC 4.2.1.99). Catalysed by aconitate hydratase A / 2-methylisocitrate dehydratase: K8F61_04700.
* (2S,3R)-3-Hydroxybutane-1,2,3-tricarboxylate <=> Succinate. (2S,3R)-3-Hydroxybutane-1,2,3-tricarboxylate <=> Pyruvate + Succinate (R00409, EC 4.1.3.30). Catalysed by isocitrate/methylisocitrate lyase: aceA (K8F61_09170); methylisocitrate lyase: prpB (K8F61_15690).
* Propanoyl-CoA <=> Propionyladenylate. Propionyladenylate + CoA <=> AMP + Propanoyl-CoA (R00926, EC 6.2.1.1). Catalysed by acetyl-CoA synthetase: K8F61_14000, acs (K8F61_18450).
* Propionyladenylate <=> Propanoate. ATP + Propanoate <=> Diphosphate + Propionyladenylate (R01354, EC 6.2.1.1). Catalysed by acetyl-CoA synthetase: K8F61_14000, acs.
* Propanoyl phosphate <=> Propanoyl-CoA. Propanoyl-CoA + Orthophosphate <=> Propanoyl phosphate + CoA (R00921, EC 2.3.1.8). Catalysed by phosphate acetyltransferase: pta (K8F61_04625).
* Thiamin diphosphate + 2-Oxobutanoate => 2-(alpha-Hydroxypropyl)thiamine diphosphate. 2-Oxobutanoate + Thiamin diphosphate <=> 2-(alpha-Hydroxypropyl)thiamine diphosphate + CO2 (R10996, EC 1.2.4.4). Catalysed by 2-oxoisovalerate dehydrogenase E1 component subunit alpha: pdhA (K8F61_03885), K8F61_14070; 2-oxoisovalerate dehydrogenase E1 component subunit beta: K8F61_03890, K8F61_14075.
* 2-(alpha-Hydroxypropyl)thiamine diphosphate + Enzyme N6-(lipoyl)lysine <=> Enzyme N6-(S-propyldihydrolipoyl)lysine + Thiamin diphosphate (R10997, EC 1.2.4.4). Catalysed by 2-oxoisovalerate dehydrogenase E1 component subunit alpha: pdhA, K8F61_14070; 2-oxoisovalerate dehydrogenase E1 component subunit beta: K8F61_03890, K8F61_14075.
* Enzyme N6-(S-propyldihydrolipoyl)lysine => Enzyme N6-(dihydrolipoyl)lysine + Propanoyl-CoA. Propanoyl-CoA + Enzyme N6-(dihydrolipoyl)lysine <=> CoA + Enzyme N6-(S-propyldihydrolipoyl)lysine (R10998, EC 2.3.1.168). Catalysed by 2-oxoisovalerate dehydrogenase E2 component (dihydrolipoyl transacylase): K8F61_03895, K8F61_14080.
* Enzyme N6-(dihydrolipoyl)lysine => Enzyme N6-(lipoyl)lysine. Enzyme N6-(dihydrolipoyl)lysine + NAD+ <=> Enzyme N6-(lipoyl)lysine + NADH + H+ (R07618, EC 1.8.1.4). Catalysed by dihydrolipoyl dehydrogenase: lpdA (K8F61_02360), lpdA (K8F61_04805).
* Propanoate <=> Propanoyl phosphate. ATP + Propanoate <=> ADP + Propanoyl phosphate (R01353, EC 2.7.2.1). Catalysed by acetate kinase: K8F61_04620.
* beta-Alanine <=> 3-Oxopropanoate. beta-Alanine + 2-Oxoglutarate <=> 3-Oxopropanoate + L-Glutamate (R00908, EC 2.6.1.19). Catalysed by 4-aminobutyrate aminotransferase / (S)-3-amino-2-methylpropionate transaminase / 5-aminovalerate transaminase: gabT (K8F61_06320), gabT (K8F61_09140).
* Acetyl-CoA => Malonyl-CoA. ATP + Acetyl-CoA + HCO3- <=> ADP + Orthophosphate + Malonyl-CoA (R00742, EC 6.4.1.2). Catalysed by acetyl-CoA/propionyl-CoA/long-chain acyl-CoA carboxylase, biotin carboxylase, biotin carboxyl carrier protein: K8F61_08110, K8F61_11805.
* (S)-Methylmalonate semialdehyde => Propanoyl-CoA. (S)-Methylmalonate semialdehyde + CoA + NAD+ <=> Propanoyl-CoA + CO2 + NADH + H+ (R00935, EC 1.2.1.27). Catalysed by malonate-semialdehyde dehydrogenase (acetylating) / methylmalonate-semialdehyde dehydrogenase: K8F61_15395, K8F61_15710, K8F61_16245.
* Succinate <=> Succinyl-CoA. ATP + Succinate + CoA <=> ADP + Orthophosphate + Succinyl-CoA (R00405, EC 6.2.1.5). Catalysed by succinyl-CoA synthetase alpha subunit: sucD (K8F61_08940); succinyl-CoA synthetase beta subunit: sucC (K8F61_08945).
* 2-Hydroxybutanoic acid <=> 2-Oxobutanoate. 2-Hydroxybutanoic acid + NAD+ <=> 2-Oxobutanoate + NADH + H+ (R01000, EC 1.1.1.27). Catalysed by L-lactate dehydrogenase: K8F61_17940.

## Modules complete in this genome
* Methylcitrate cycle (M00982)
